A KEGG organism pathway
Organism: Oncorhynchus nerka (sockeye salmon) (Eukaryotes > Animals > Fishes > other Teleostei)
Genes are placed on KEGG's reference pathway by orthology. The organism may not use every step.

Interactions and regulation (reference wiring, genes placed by orthology)
- Key: -> activation, -| inhibition, => induced expression, =| repressed expression, --- binding, -+- dissociation, ..> indirect effect, -/- lost interaction, ... state change.
- mfng group (mfng, rfng, 115104164 [FNG], 115110309 [FNG], 115115732 [FNG], 115123394 [FNG]) -> 115128123 [NOTCH1]/115139859 [NOTCH1] (inhibition)
- 115128123 [NOTCH1]/115139859 [NOTCH1] -> dtx2 group (dtx2, 115102669 [DTX], 115102670 [DTX], 115105313 [DTX], 115111522 [DTX], 115118601 [DTX], si:dkey-3h3.3, 115133594 [DTX], 115138131 [DTX], 115139957 [DTX], 115140586 [DTX], 115143103 [DTX])
- 115128123 [NOTCH1]/115139859 [NOTCH1] is linked to rbpjb/rbpjl via Notch intracellular domain
- rbpjb/rbpjl => 115101644 [HES5] group (115101644 [HES5], 115120923 [HES5], 115145499 [HES5], 115145508 [HES5], 115145518 [HES5], 115145794 [HES5]); 115116866 [HEY]
- rbpjb/rbpjl --- snw1
- dlb -> 115128123 [NOTCH1]/115139859 [NOTCH1]
- 115103940 [JAG1] group (115103940 [JAG1], 115137104 [JAG1], 115141501 [JAG1], 115142642 [JAG1], 115138579 [JAG2]) -> 115128123 [NOTCH1]/115139859 [NOTCH1] (inhibition)
- adam17a/adam17b/115146388 [ADAM17] -> 115128123 [NOTCH1]/115139859 [NOTCH1]
- 115136957 [NUMBL] -| 115128123 [NOTCH1]/115139859 [NOTCH1]
- 115102288 [ITCH] group (115102288 [ITCH], 115132272 [ITCH], 115142839 [ITCH], 115144060 [ITCH]) -| 115128123 [NOTCH1]/115139859 [NOTCH1] (ubiquitination)
- the complex of zgc:114200 + psen1/psen2 + ncstn -> 115128123 [NOTCH1]/115139859 [NOTCH1]
- the complex of kat2a group (kat2a, 115104263 [EP300], 115110408 [EP300], 115113829 [EP300], 115144480 [EP300], 115110277 [PCAF], 115123915 [PCAF], 115131287 [PCAF]) + maml1/115130789 [MAML] -> rbpjb/rbpjl
- 115106790 [DVL] -| 115128123 [NOTCH1]/115139859 [NOTCH1]
- 115142935 [SPEN] -| rbpjb/rbpjl
- the complex of 115121701 [HDAC1_2] group (115121701 [HDAC1_2], 115138413 [HDAC1_2], 115139508 [HDAC1_2], 115146310 [HDAC1_2]) + ctbp2 group (ctbp2, 115105216 [CTBP], 115119808 [CTBP], 115129320 [CTBP], 115130025 [CTBP], 115130467 [CTBP], 115136150 [CTBP], 115136516 [CTBP]) -| rbpjb/rbpjl
- the complex of 115121701 [HDAC1_2] group + 115111281 [GRO] -| rbpjb/rbpjl
- the complex of 115121701 [HDAC1_2] group + cirsr + ncor2/115111193 [NCOR2] -| rbpjb/rbpjl
- 115112260 [ATXN1] -| rbpjb/rbpjl

Genes
- 115106790: segment polarity protein dishevelled homolog DVL-3-like isoform X1 [K02353]
- 115128123: neurogenic locus notch homolog protein 1-like [K02599]
- 115139859: neurogenic locus notch homolog protein 1-like isoform X1 [K02599]
- 115105216: C-terminal-binding protein 1-like isoform X1 [K04496; EC 1.1.1.428]
- ctbp2 (115113204): C-terminal-binding protein 2 isoform X1 [K04496; EC 1.1.1.428]
- 115119808: C-terminal-binding protein 1 isoform X1 [K04496; EC 1.1.1.428]
- 115129320: C-terminal-binding protein 1 isoform X1 [K04496; EC 1.1.1.428]
- 115130025: C-terminal-binding protein 2-like [K04496; EC 1.1.1.428]
- 115130467: C-terminal-binding protein 1-like isoform X1 [K04496; EC 1.1.1.428]
- 115136150: C-terminal-binding protein 2-like isoform X1 [K04496; EC 1.1.1.428]
- 115136516: trithorax group protein osa-like [K04496; EC 1.1.1.428]
- 115111281: transducin-like enhancer protein 1 isoform X1 [K04497]
- 115104263: histone acetyltransferase p300-like isoform X1 [K04498; EC 2.3.1.48]
- 115110408: histone acetyltransferase p300-like isoform X1 [K04498; EC 2.3.1.48]
- 115113829: histone acetyltransferase p300-like [K04498; EC 2.3.1.48]
- 115144480: LOW QUALITY PROTEIN: histone acetyltransferase p300-like [K04498; EC 2.3.1.48]
- psen1 (115125402): presenilin 1 [K04505; EC 3.4.23.-]
- psen2 (115142639): presenilin 2 [K04522; EC 3.4.23.-]
- 115102288: E3 ubiquitin-protein ligase Itchy-like isoform X1 [K05632; EC 2.3.2.26]
- 115132272: E3 ubiquitin-protein ligase Itchy-like [K05632; EC 2.3.2.26]
- 115142839: E3 ubiquitin-protein ligase Itchy-like [K05632; EC 2.3.2.26]
- 115144060: E3 ubiquitin-protein ligase Itchy-like isoform X1 [K05632; EC 2.3.2.26]
- 115104164: beta-1,3-N-acetylglucosaminyltransferase lunatic fringe-like [K05948; EC 2.4.1.222]
- 115110309: beta-1,3-N-acetylglucosaminyltransferase lunatic fringe-like [K05948; EC 2.4.1.222]
- 115115732: beta-1,3-N-acetylglucosaminyltransferase radical fringe-like [K05948; EC 2.4.1.222]
- 115123394: beta-1,3-N-acetylglucosaminyltransferase radical fringe-like [K05948; EC 2.4.1.222]
- mfng (115127654): beta-1,3-N-acetylglucosaminyltransferase manic fringe-like [K05948; EC 2.4.1.222]
- rfng (115144263): beta-1,3-N-acetylglucosaminyltransferase radical fringe [K05948; EC 2.4.1.222]
- dlb (115136050): delta-like protein B [K06051]
- 115103940: protein jagged-1b-like isoform X1 [K06052]
- 115137104: protein jagged-1b-like [K06052]
- 115141501: protein jagged-1b-like [K06052]
- 115142642: protein jagged-1b-like isoform X1 [K06052]
- rbpjb (115138209): recombining binding protein suppressor of hairless [K06053]
- rbpjl (115142881): recombining binding protein suppressor of hairless [K06053]
- 115101644: transcription factor HES-5-like [K06055]
- 115120923: transcription factor HES-5-like [K06055]
- 115145499: transcription factor HES-5-like [K06055]
- 115145508: transcription factor HES-5-like [K06055]
- 115145518: transcription factor HES-5-like [K06055]
- 115145794: transcription factor HES-5-like [K06055]
- 115136957: numb-like protein isoform X1 [K06057]
- 115102669: probable E3 ubiquitin-protein ligase DTX3 isoform X1 [K06058; EC 2.3.2.27]
- 115102670: probable E3 ubiquitin-protein ligase DTX3 [K06058; EC 2.3.2.27]
- 115105313: probable E3 ubiquitin-protein ligase DTX2 isoform X1 [K06058; EC 2.3.2.27]
- 115111522: E3 ubiquitin-protein ligase DTX1-like [K06058; EC 2.3.2.27]
- 115118601: probable E3 ubiquitin-protein ligase DTX3 isoform X1 [K06058; EC 2.3.2.27]
- si:dkey-3h3.3 (115122798): E3 ubiquitin-protein ligase DTX3L-like [K06058; EC 2.3.2.27]
- 115133594: LOW QUALITY PROTEIN: E3 ubiquitin-protein ligase DTX4-like [K06058; EC 2.3.2.27]
- dtx2 (115136110): probable E3 ubiquitin-protein ligase DTX2 isoform X1 [K06058; EC 2.3.2.27]
- 115138131: E3 ubiquitin-protein ligase DTX1-like isoform X1 [K06058; EC 2.3.2.27]
- 115139957: E3 ubiquitin-protein ligase DTX1-like [K06058; EC 2.3.2.27]
- 115140586: E3 ubiquitin-protein ligase DTX3L-like isoform X1 [K06058; EC 2.3.2.27]
- 115143103: E3 ubiquitin-protein ligase DTX3L-like isoform X1 [K06058; EC 2.3.2.27]
- adam17a (115138326): disintegrin and metalloproteinase domain-containing protein 17-like isoform X1 [K06059; EC 3.4.24.86]
- adam17b (115139643): disintegrin and metalloproteinase domain-containing protein 17-like [K06059; EC 3.4.24.86]
- 115146388: disintegrin and metalloproteinase domain-containing protein 17-like isoform X1 [K06059; EC 3.4.24.86]
- maml1 (115129531): mastermind [K06061]
- 115130789: mastermind [K06061]
- kat2a (115104122): histone acetyltransferase KAT2A [K06062; EC 2.3.1.48]
- 115110277: histone acetyltransferase KAT2A-like [K06062; EC 2.3.1.48]
- 115123915: histone acetyltransferase KAT2B isoform X1 [K06062; EC 2.3.1.48]
- 115131287: histone acetyltransferase KAT2B-like [K06062; EC 2.3.1.48]
- snw1 (115122693): SNW domain-containing protein 1 [K06063]
- 115111193: nuclear receptor co-repressor 2 [K06065]
- ncor2 (115139960): nuclear receptor co-repressor 2 [K06065]
- cirsr (115136220): CBF1 interacting corepressor [K06066]
- 115121701: probable histone deacetylase 1-B [K06067; EC 3.5.1.98]
- 115138413: histone deacetylase 1 [K06067; EC 3.5.1.98]
- 115139508: histone deacetylase 2 [K06067; EC 3.5.1.98]
- 115146310: probable histone deacetylase 1-B [K06067; EC 3.5.1.98]
- ncstn (115102800): nicastrin [K06171]
- zgc:114200 (115119593): gamma-secretase subunit APH-1 [K06172]
- 115116866: hairy/enhancer-of-split related with YRPW motif protein 1-like [K09091]
- 115138579: protein jagged-2-like isoform X1 [K21635]
- 115112260: ataxin-1-like [K23616]
- 115142935: msx2-interacting protein-like isoform X1 [K25100]

This pathway is Notch signaling pathway - Oncorhynchus nerka (sockeye salmon).
KEGG pathway one04330
Class: Environmental Information Processing > Signal transduction
